Protein biosynthesis > ribosome biogenesis > rRNA biosynthesis > rRNA transcription
Sequoiadendron giganteum, MapMan bin assignment (PLAZA 5.0)

Identifier: 17.1.1.1
Parent bin: Protein biosynthesis > ribosome biogenesis > rRNA biosynthesis
Child terms with annotated genes: Protein biosynthesis > ribosome biogenesis > rRNA biosynthesis > rRNA transcription > rDNA chromatin transcription factor (NCL) (2); Protein biosynthesis > ribosome biogenesis > rRNA biosynthesis > rRNA transcription > rDNA transcriptional regulator (NOF1) (3); Protein biosynthesis > ribosome biogenesis > rRNA biosynthesis > rRNA transcription > rDNA transcriptional regulator (MAS2) (1)

Protein biosynthesis > ribosome biogenesis > rRNA biosynthesis > rRNA transcription > rDNA chromatin transcription factor (NCL) (2):
SEGI_27819, SEGI_11850

Protein biosynthesis > ribosome biogenesis > rRNA biosynthesis > rRNA transcription > rDNA transcriptional regulator (NOF1) (3):
SEGI_01124, SEGI_01614, SEGI_35111

Protein biosynthesis > ribosome biogenesis > rRNA biosynthesis > rRNA transcription > rDNA transcriptional regulator (MAS2) (1):
SEGI_20713
